Organism: Zea mays Ms71
Source: MaizeGDB_E2P2_Ms71 E2P2 pathway table (computationally predicted pathway/genome database)

Reaction steps:
1. 2 (2E,6E)-farnesyl diphosphate + NAD(P)H + H+ <=> squalene + 2 diphosphate + NAD(P)+ (EC 2.5.1.21)
   enzyme: squalene synthase, encoded by Zm00035ab062650, Zm00035ab219390, Zm00035ab233230
2. squalene + dioxygen + a reduced [NADPH-hemoprotein reductase] => (3S)-2,3-epoxy-2,3-dihydrosqualene + H2O + an oxidized [NADPH-hemoprotein reductase] (EC 1.14.14.17)
   enzyme: squalene monooxygenase, encoded by Zm00035ab010150, Zm00035ab414090
3. (3S)-2,3-epoxy-2,3-dihydrosqualene => cycloartenol (EC 5.4.99.8)
   enzyme: cycloartenol synthase, encoded by Zm00035ab214950, Zm00035ab239500, Zm00035ab349620, Zm00035ab429910
4. cycloartenol + 2 ferrocytochrome b5 + dioxygen + 2 H+ => 4α-hydroxymethyl,4β,14α-dimethyl-9β,19-cyclo-5α-cholest-24-en-3β-ol + 2 ferricytochrome b5 + H2O (EC 1.14.13)
   no enzyme is linked to this step in the database
5. 4α-hydroxymethyl,4β,14α-dimethyl-9β,19-cyclo-5α-cholest-24-en-3β-ol + 2 ferrocytochrome b5 + dioxygen + 2 H+ => 4α-formyl,4β,14α-dimethyl-9β,19-cyclo-5α-cholest-24-en-3β-ol + 2 ferricytochrome b5 + 2 H2O (EC 1.14.13)
   no enzyme is linked to this step in the database
6. 4α-formyl,4β,14α-dimethyl-9β,19-cyclo-5α-cholest-24-en-3β-ol + 2 ferrocytochrome b5 + dioxygen + H+ => 4α-carboxy,4β,14α-dimethyl-9β,19-cyclo-5α-cholest-24-en-3β-ol + 2 ferricytochrome b5 + H2O (EC 1.14.13)
   no enzyme is linked to this step in the database
7. 4α-carboxy,4β,14α-dimethyl-9β,19-cyclo-5α-cholest-24-en-3β-ol + NAD+ => 4α,14α-dimethyl-9β,19-cyclo-5α-cholest-24-en-3-one + NADH + CO2 (EC 1.1.1)
   no enzyme is linked to this step in the database
8. 2 H+ + 2 NADPH + 4α,14α-dimethyl-9β,19-cyclo-5α-cholest-24-en-3-one => 2 NADP+ + 2 4α,14α-dimethyl-9β,19-cyclo-5α-cholest-24-en-3β-ol (EC 1.1.1)
   no enzyme is linked to this step in the database
9. 4α,14α-dimethyl-9β,19-cyclo-5α-cholest-24-en-3β-ol => 4α,14α-dimethyl-5α-cholesta-8,24-dien-3β-ol (EC 5.5.1)
   no enzyme is linked to this step in the database
10. 4α,14α-dimethyl-5α-cholesta-8,24-dien-3β-ol + 3 dioxygen + 3 reduced [NADPH-hemoprotein reductase] => 4α-methyl-5α-cholesta-8,14,24-trien-3β-ol + formate + 4 H2O + 3 oxidized [NADPH-hemoprotein reductase] + H+ (EC 1.14.14.154)
   no enzyme is linked to this step in the database
11. 4α-methyl-5α-cholesta-8,14,24-trien-3β-ol + NADPH + H+ => 4α-methyl-zymosterol + NADP+ (EC 1.3.1)
   no enzyme is linked to this step in the database
12. 4α-methyl-zymosterol <=> 4α-methyl-5α-cholesta-7,24-dien-3β-ol (EC 5.3.3.5)
   no enzyme is linked to this step in the database
13. 4α-methyl-5α-cholesta-7,24-dien-3β-ol + dioxygen + 2 ferrocytochrome b5 + 2 H+ => 4α-hydroxymethyl-5α-cholesta-7,24-dien-3β-ol + 2 ferricytochrome b5 + H2O (EC 1.14.13)
   no enzyme is linked to this step in the database
14. 4α-hydroxymethyl-5α-cholesta-7,24-dien-3β-ol + dioxygen + 2 ferrocytochrome b5 + 2 H+ => 4α-formyl-5α-cholesta-7,24-dien-3β-ol + 2 ferricytochrome b5 + 2 H2O (EC 1.14.13)
   no enzyme is linked to this step in the database
15. 4α-formyl-5α-cholesta-7,24-dien-3β-ol + dioxygen + 2 ferrocytochrome b5 + H+ => 4α-carboxy-5α-cholesta-7,24-dien-3β-ol + 2 ferricytochrome b5 + H2O (EC 1.14.13)
   no enzyme is linked to this step in the database
16. 4α-carboxy-5α-cholesta-7,24-dien-3β-ol + NAD+ => 5α-cholesta-7,24-dien-3-one + NADH + CO2 (EC 1.1.1.eh)
   no enzyme is linked to this step in the database
17. 2 H+ + 2 NADPH + 5α-cholesta-7,24-dien-3-one => 2 NADP+ + 2 5α-cholesta-7,24-dien-3β-ol (EC 1.1.1)
   no enzyme is linked to this step in the database
18. 5α-cholesta-7,24-dien-3β-ol + 2 ferrocytochrome b5 + dioxygen + 2 H+ => 7-dehydrodesmosterol + 2 ferricytochrome b5 + 2 H2O (EC 1.14.19.20)
   enzyme: Delta(7)-sterol 5(6)-desaturase, encoded by Zm00035ab128710, Zm00035ab348580
19. 7-dehydrodesmosterol + NADPH + H+ => desmosterol + NADP+ (EC 1.3.1.21)
   enzyme: 7-dehydrocholesterol reductase, encoded by Zm00035ab249580
20. desmosterol + NADPH + H+ => cholesterol + NADP+ (EC 1.3.1.72)
   enzyme: Delta(24)-sterol reductase, encoded by Zm00035ab196830, Zm00035ab196840, Zm00035ab236330

Genes (15): Zm00035ab062650, Zm00035ab219390, Zm00035ab233230, Zm00035ab010150, Zm00035ab414090, Zm00035ab214950, Zm00035ab239500, Zm00035ab349620, Zm00035ab429910, Zm00035ab128710, Zm00035ab348580, Zm00035ab249580, Zm00035ab196830, Zm00035ab196840, Zm00035ab236330

The pathway described above is: plant sterol biosynthesis II

Identifier: PWY-6663
Synonyms: cholesterol biosynthesis IV (plants)
Pathway class: Triterpenoid Biosynthesis; Sterol Biosynthesis
Sub-pathways: epoxysqualene biosynthesis
Linked pathways: (2E,6E)-farnesyl diphosphate -> trans, trans-farnesyl diphosphate biosynthesis
Evidence in the reference record: computational

Summary (from the reference record of this pathway):
General Background Sterols are isoprenoid-derived molecules that have essential functions in eukaryotes in general, and in higher plants in particular. In vertebrates cholesterol is by far the major sterol, whereas a mixture of various sterols is present in higher plants: sitosterol (usually predominant), stigmasterol, campesterol, isofucosterol, brassicasterol and cholesterol. Sterols are present in three forms: free sterols (the major form with a free 3β-hydroxyl), steryl esters and steryl glucosides. Free sterols are integral components of the membrane lipid bilayer and thus interact with some molecular species of phosphoglycero(sphingo) lipids. The extent of this interaction plays a functional role in the regulation of membrane fluidity and permeability. Sterols have also been shown to play important roles in embryonic development of vertebrates and the formation of membrane microdomains (rafts), which may constitute signaling centers for multiple pathways [PMID 11278759]. Finally, sterols are precursors of compounds with a high physiological activity such as brassinosteroids, an important class of plant hormones involved in growth and development [PMID 8602526], ecdysteroids in invertebrates [PMID 7791536] and plants, and antheridiol and oogoniols, sexual pheromones of aquatic fungi belonging to the saprolegniale class [PMID 1913877]. In plants: There is evidence that cholesterol is made in small amounts in Arabidopsis [PMID 12215500, 11319028] and pea [PMID 10198111] under normal conditions, though it may be present at higher levels in some members of the Solanaceae family [PMID 15377227, 12692338], such as potato [PMID 12692338]. In Arabidopsis this level rises when upstream enzymatic activities are disrupted [PMID 12215500, 11319028, 15078327, 12100483]. While our knowledge of the major sterol biosynthesis pathway in plants (see plant sterol biosynthesis I) has benefitted greatly from the study of Arabidopsis thaliana and the accumulated intermediates that form when key biosynthetic enzymes are inactivated through mutation, this research has not fully clarified the path of cholesterol biosynthesis in this species. Similar questions remain about the biosynthesis of cholesterol in other plant species. For example, alternative pathways that utilize lanosterol may exist [PMID 19139393]. However, the steps depicted in this pathway involve the same sequence of enzymatic modifications described in plant sterol biosynthesis I and may involve many of the same enzymes.
